One subsystem of phaeogem Pelvetia canaliculata, a genome-scale metabolic model of Pelvetia canaliculata: 4 reactions and 22 genes.

- NAD+ + (2S,3S)-3-hydroxy-2-methylbutanoyl-CoA <=> H+ + NADH + 2-methylacetoacetyl-CoA in the cytosol. (2S,3S)-3-hydroxy-2-methylbutanoyl-CoA:NAD+ oxidoreductase, encoded by (P_canaliculata_contig15545_6922_1) or (P_canaliculata_contig203_10183_1).
- 2-methylacetoacetyl-CoA + CoA <=> propanoyl-CoA + acetyl-CoA in the cytosol. acetyl-CoA C-acyltransferase, encoded by (P_canaliculata_contig3065_13676_1) or (P_canaliculata_contig5434_18383_1) or (P_canaliculata_contig487_17462_1 and P_canaliculata_contig357_14864_1) or (P_canaliculata_contig18765_9442_1) or (P_canaliculata_contig4_15759_1) or (P_canaliculata_contig18452_9314_1).
- (2S)-2-methylbutanoyl-CoA + an oxidized electron-transfer flavoprotein + H+ <=> (E)-2-methylcrotonoyl-CoA + a reduced electron-transfer flavoprotein in the cytosol. 2-methyl branched chain acyl-CoA dehydrogenase, encoded by (P_canaliculata_contig928_23270_1 and P_canaliculata_contig22013_10837_1) or (P_canaliculata_contig39099_15581_1 and P_canaliculata_contig39099_15582_1) or (P_canaliculata_contig22013_10837_1) or (P_canaliculata_contig39099_15582_1) or (P_canaliculata_contig39099_15581_1).
- L-isoleucine + 2-oxoglutarate <=> L-glutamate + (3S)-3-methyl-2-oxopentanoate in the cytosol. L-Isoleucine:2-oxoglutarate aminotransferase, encoded by (P_canaliculata_contig5_17668_1 and P_canaliculata_contig26_12260_1) or (P_canaliculata_contig186_9376_1) or (P_canaliculata_contig5083_17836_1) or (P_canaliculata_contig5083_17835_1 and P_canaliculata_contig5083_17836_1) or (P_canaliculata_contig2451_11720_1 and P_canaliculata_contig162_7649_1) or (P_canaliculata_contig162_7649_1) or (P_canaliculata_contig2451_11720_1) or (P_canaliculata_contig5083_17835_1) or (P_canaliculata_contig123284_3056_1) or (P_canaliculata_contig12422_3167_1).

Genes: P_canaliculata_contig15545_6922_1, P_canaliculata_contig203_10183_1, P_canaliculata_contig928_23270_1, P_canaliculata_contig22013_10837_1, P_canaliculata_contig39099_15581_1, P_canaliculata_contig39099_15582_1, P_canaliculata_contig5_17668_1, P_canaliculata_contig26_12260_1, P_canaliculata_contig186_9376_1, P_canaliculata_contig5083_17836_1, P_canaliculata_contig5083_17835_1, P_canaliculata_contig2451_11720_1, P_canaliculata_contig162_7649_1, P_canaliculata_contig123284_3056_1, P_canaliculata_contig12422_3167_1, P_canaliculata_contig3065_13676_1, P_canaliculata_contig5434_18383_1, P_canaliculata_contig487_17462_1, P_canaliculata_contig357_14864_1, P_canaliculata_contig18765_9442_1, P_canaliculata_contig4_15759_1, P_canaliculata_contig18452_9314_1

Subsystem: L-isoleucine degradation I